# Coenzyme metabolism > iron-sulfur cluster assembly machinery > plastidial SUF system > assembly phase > SUF-BCD scaffold complex

Organism: Phyllostachys edulis
Source: MapMan bin assignment (PLAZA 5.0)

Coenzyme metabolism > iron-sulfur cluster assembly machinery > plastidial SUF system > assembly phase > SUF-BCD scaffold complex > component SUF-B (2):
PH02Gene17264, PH02Gene03642

Coenzyme metabolism > iron-sulfur cluster assembly machinery > plastidial SUF system > assembly phase > SUF-BCD scaffold complex > component SUF-C (2):
PH02Gene12402, PH02Gene19310

Coenzyme metabolism > iron-sulfur cluster assembly machinery > plastidial SUF system > assembly phase > SUF-BCD scaffold complex > component SUF-D (1):
- PH02Gene20230

Identifier: 7.11.1.1.1
Parent bin: Coenzyme metabolism > iron-sulfur cluster assembly machinery > plastidial SUF system > assembly phase
Child terms with annotated genes: Coenzyme metabolism > iron-sulfur cluster assembly machinery > plastidial SUF system > assembly phase > SUF-BCD scaffold complex > component SUF-B (2); Coenzyme metabolism > iron-sulfur cluster assembly machinery > plastidial SUF system > assembly phase > SUF-BCD scaffold complex > component SUF-C (2); Coenzyme metabolism > iron-sulfur cluster assembly machinery > plastidial SUF system > assembly phase > SUF-BCD scaffold complex > component SUF-D (1)
